# Motor proteins - Tachyglossus aculeatus (Australian echidna)
KEGG pathway tacu04814
Organism: Tachyglossus aculeatus (Australian echidna) (Eukaryotes > Animals > Mammals > Monotremata)
The steps and any description are KEGG's general ones. This genome's genes are matched to them by orthology.
Only part of this genome's gene assignments is listed here.
Class: Cellular Processes > Cell motility

Genes
- DCTN1 (119926494): dynactin 1 [K04648]
- ACTG1 (119923464): (RefSeq) actin, cytoplasmic 2 [K05692]
- ACTL8 (119928891): (RefSeq) actin-like protein 8 [K05692]
- ACTB (119941909): (RefSeq) actin, cytoplasmic 1 [K05692]
- 119946230: actin, cytoplasmic type 5 [K05692]
- MYL1 (119945507): myosin light chain 1 [K05738]
- TNNC1 (119950393): troponin C, slow skeletal and cardiac muscles [K05865]
- 119932961: tubulin alpha-1C chain isoform X1 [K07374]
- TUBB4A (119919789): tubulin beta [K07375]
- TUBB6 (119928279): tubulin beta [K07375]
- TUBB1 (119931588): tubulin beta [K07375]
- TUBB3 (119934789): tubulin beta [K07375]
- TUBB4B (119946424): tubulin beta [K07375]
- 119946685: tubulin beta [K07375]
- 119946686: tubulin beta [K07375]
- TUBB (119947404): tubulin beta [K07375]
- TPM3 (119947372): tropomyosin 3 [K09290]
- MYL2 (119942251): myosin regulatory light chain 2 [K10351]
- MYH10 (119931305): myosin heavy chain 9/10/11/14 [K10352]
- MYH14 (119933050): myosin heavy chain 9/10/11/14 [K10352]
- MYH9 (119936933): myosin heavy chain 9/10/11/14 [K10352]
- MYH11 (119941798): myosin heavy chain 9/10/11/14 [K10352]
- ACTA1 (119940836): actin, alpha skeletal muscle [K10354]
- 119943581: actin, alpha skeletal muscle [K10354]
- MYO1B (119930697): myosin I [K10356]
- MYO1E (119931790): myosin I [K10356]
- MYO1A (119933437): myosin I [K10356]
- MYO1D (119935103): myosin I [K10356]
- MYO1G (119936174): myosin I [K10356]
- MYO1C (119939164): myosin I [K10356]
- MYO1H (119942835): myosin I [K10356]
- MYO1F (119950259): myosin I [K10356]
- MYO5B (119925410): myosin V [K10357]
- MYO5C (119931369): myosin V [K10357]
- MYO5A (119931688): myosin V [K10357]
- MYO6 (119940560): myosin VI [K10358]
- MYO7A (119941395): myosin VIIa [K10359]
- MYO9A (119928281): myosin IX [K10360]
- MYO9B (119950526): myosin IX [K10360]
- MYO15B (119921955): myosin XV [K10361]
- MYO15A (119942132): myosin XV [K10361]
- MYO18A (119939523): myosin XVIII [K10362]
- MYO18B (119942608): myosin XVIII [K10362]
- CAPZA3 (119921829): F-actin-capping protein subunit alpha [K10364]
- CAPZA1 (119930518): F-actin-capping protein subunit alpha [K10364]
- CAPZA2 (119933497): F-actin-capping protein subunit alpha [K10364]
- CAPZB (119928298): F-actin-capping protein subunit beta [K10365]
- TNNI1 (119930582): troponin I, slow skeletal muscle [K10371]
- TNNT1 (119933147): troponin T, slow skeletal muscle [K10372]
- TPM1 (119928222): tropomyosin 1 [K10373]
- TPM2 (119922888): tropomyosin 2 [K10374]
- TPM4 (119950030): tropomyosin 4 [K10375]
- TUBG1 (119934209): tubulin gamma [K10389]
- TUBD1 (119939722): tubulin delta [K10390]
- TUBE1 (119940993): tubulin epsilon [K10391]
- KIF1B (119928352): kinesin family member 1 [K10392]
- KIF1A (119930928): kinesin family member 1 [K10392]
- KIF1C (119947288): kinesin family member 1 [K10392]
- KIF24 (119925587): kinesin family member 2/24 [K10393]
- KIF2B (119937603): kinesin family member 2/24 [K10393]
- KIF2C (119940405): kinesin family member 2/24 [K10393]
- KIF2A (119944804): kinesin family member 2/24 [K10393]
- KIF3A (119919837): kinesin family member 3A [K10394]
- KIF4A (119929732): kinesin family member 4 [K10395]
- KIF5C (119932505): kinesin family member 5 (plus-end-directed kinesin ATPase) [K10396; EC 5.6.1.3]
- KIF5A (119933417): kinesin family member 5 (plus-end-directed kinesin ATPase) [K10396; EC 5.6.1.3]
- KIF5B (119936050): kinesin family member 5 (plus-end-directed kinesin ATPase) [K10396; EC 5.6.1.3]
- KIF9 (119936289): kinesin family member 6/9 [K10397]
- 119940649: kinesin family member 6/9 [K10397]
- KIF11 (119943559): kinesin family member 11 [K10398]
- KIF12 (119926881): kinesin family member 12 [K10399]
- KIF15 (119941183): kinesin family member 15 [K10400]
- KIF18A (119943953): kinesin family member 18A [K10401]
- KIF20B (119925710): kinesin family member 20 [K10402]
- KIF20A (119949444): kinesin family member 20 [K10402]
- KIF22 (119942423): kinesin family member 22 [K10403]
- KIF26A (119927362): kinesin family member 26 [K10404]
- KIF26B (119940781): kinesin family member 26 [K10404]
- KIFC1 (119922225): kinesin family member C1 (minus-end-directed kinesin ATPase) [K10405; EC 5.6.1.4]
- KIFC3 (119934505): kinesin family member C2/C3 [K10406]
- KIFC2 (119940140): kinesin family member C2/C3 [K10406]
- KLC1 (119932259): kinesin light chain [K10407]
- KLC4 (119940746): kinesin light chain [K10407]
- KLC2 (119943466): kinesin light chain [K10407]
- KLC3 (119946186): kinesin light chain [K10407]
- DNAH17 (119921945): dynein axonemal heavy chain [K10408]
- DNAH7 (119930508): dynein axonemal heavy chain [K10408]
- DNAH9 (119937862): dynein axonemal heavy chain [K10408]
- DNAH6 (119939492): dynein axonemal heavy chain [K10408]
- DNAH8 (119940736): dynein axonemal heavy chain [K10408]
- DNAH14 (119940882): dynein axonemal heavy chain [K10408]
- DNAH11 (119940939): dynein axonemal heavy chain [K10408]
- DNAH10 (119941791): dynein axonemal heavy chain [K10408]
- DNAH3 (119941922): dynein axonemal heavy chain [K10408]
- DNAH2 (119947224): dynein axonemal heavy chain [K10408]
- DNAH5 (119948900): dynein axonemal heavy chain [K10408]
- DNAH1 (119949455): dynein axonemal heavy chain [K10408]
- 119949539: dynein axonemal heavy chain [K10408]
- DNAH12 (119950174): dynein axonemal heavy chain [K10408]
- DNAI1 (119925596): dynein axonemal intermediate chain 1 [K10409]
- DNAL1 (119944752): dynein axonemal light chain 1 [K10411]
- DNAL4 (119936881): dynein axonemal light chain 4 [K10412]
- DYNC1H1 (119933220): dynein cytoplasmic 1 heavy chain [K10413]
- DYNC2H1 (119941299): dynein cytoplasmic 2 heavy chain [K10414]
- DYNC1I2 (119932258): dynein cytoplasmic 1 intermediate chain [K10415]
- DYNC1I1 (119945531): dynein cytoplasmic 1 intermediate chain [K10415]
- DYNC2LI1 (119932530): dynein cytoplasmic 2 light intermediate chain [K10417]
- DYNLL2 (119939677): dynein light chain LC8-type [K10418]
- DYNLL1 (119942910): dynein light chain LC8-type [K10418]
- DYNLT3 (119940275): dynein light chain Tctex-type 1/3 [K10420]
- DYNLT1 (119948348): dynein light chain Tctex-type 1/3 [K10420]
- DCTN2 (119933583): dynactin 2 [K10424]
- DCTN3 (119923354): dynactin 3 [K10425]
- DCTN4 (119950196): dynactin 4 [K10426]
- DCTN5 (119942532): dynactin 5 [K10427]
- DCTN6 (119939254): dynactin 6 [K10428]
- DNAI2 (119937730): dynein axonemal intermediate chain 2 [K11143]
- CENPE (119935874): centromeric protein E [K11498]
- TNNC2 (119931663): troponin C, skeletal muscle [K12042]
- TNNI2 (119943767): troponin I, fast skeletal muscle [K12043]
- TNNI3 (119933148): troponin I, cardiac muscle [K12044]
- TNNT2 (119930543): troponin T, cardiac muscle [K12045]
- TNNT3 (119943368): troponin T, fast skeletal muscle [K12046]
- ACTA2 (119925538): actin, aortic smooth muscle [K12313]
- ACTC1 (119921010): actin, alpha cardiac muscle [K12314]
- 119943270: actin, alpha cardiac muscle [K12314]
- ACTG2 (119928262): actin, gamma-enteric smooth muscle [K12315]
- MYO10 (119948737): myosin X [K12559]
- MYL3 (119936366): myosin light chain 3 [K12749]
- MYL4 (119934831): myosin light chain 4 [K12750]
- 119933362: myosin light polypeptide 6-like [K12751]
- MYL7 (119934835): myosin regulatory light chain 7 [K12754]
- MYL9 (119931660): myosin regulatory light chain 9 [K12755]
- MYL10 (119939555): myosin regulatory light chain 10 [K12756]
- 119928620: myosin regulatory light chain 12 [K12757]
- MYL11 (119942574): fast skeletal myosin light chain 2 [K12758]
- HOOK3 (119928925): protein HOOK3 [K16536]
- ACTR1B (119934223): centractin [K16575]
- ACTR1A (119937937): centractin [K16575]
- ACTR10 (119937199): actin-related protein 10 [K16576]
- BICDL2 (119935123): BICD family-like cargo adapter [K16756]
- BICDL1 (119942098): BICD family-like cargo adapter [K16756]
- KIF23 (119945849): kinesin family member 23 [K17387]
- MYO16 (119941605): myosin XVI [K17481]
- MYH6 (119920776): myosin heavy chain 6/7 [K17751]
- 119920909: myosin heavy chain 6/7 [K17751]
- KIF13B (119949134): kinesin family member 13 [K17914]
- KIF13A (119949213): kinesin family member 13 [K17914]
- KIF14 (119927398): kinesin family member 14 [K17915]
- KIF16B (119932516): kinesin family member 16B [K17916]
- KIF7 (119928386): kinesin family member 7 [K18806]
- KIF3B (119931674): kinesin family member 3B [K20196]
- KIF3C (119932248): kinesin family member 3C [K20197]
- KIF17 (119928680): kinesin family member 17 [K20198]
- MYO7B (119932010): myosin VIIb [K21868]
- KIF21B (119930511): kinesin family member 21 [K24185]
- KIF21A (119939692): kinesin family member 21 [K24185]
- DNAI3 (119926923): dynein axonemal intermediate chain 3 [K24722]
- DNAI4 (119933416): dynein axonemal intermediate chain 4 [K24723]
- KIFAP3 (119938234): kinesin-associated protein 3 [K25388]
- DYNLT2 (119949404): dynein light chain Tctex-type 2 [K25419]
- DYNLT4 (119940399): dynein light chain Tctex-type 4 [K25420]
- DYNLT5 (119933698): dynein light chain Tctex-type 5 [K25421]
- KIF18B (119935000): kinesin family member 18B [K26156]
- KIF19 (119937803): kinesin family member 19 [K26157]
- 119942295: kinesin family member 19 [K26157]
